superpathway of thiamine diphosphate biosynthesis III (eukaryotes)

Organism: Kalanchoe laxiflora
Source: KlaxifloraCyc enzyme list, placed on PMN pathways by enzyme name (computationally predicted pathway/genome database)

Identifier: THISYNARA-PWY
Synonyms: vitamin B1 biosynthesis IV (eukaryotes); thiamine diphosphate biosynthesis (plants)
Pathway class: Thiamine Biosynthesis
Sub-pathways: thiazole biosynthesis III (eukaryotes); thiamine diphosphate biosynthesis IV (eukaryotes); 4-amino-2-methyl-5-diphosphomethylpyrimidine biosynthesis
Evidence in the reference record: computational

Summary (from the reference record of this pathway):
General Background Thiamine diphosphate, also known as vitamin B1, is known to play a fundamental role in energy metabolism. It is an essential cofactor for a variety of enzymes such as transketolase, pyruvate dehydrogenase, pyruvate decarboxylase, and α-ketoglutarate dehydrogenase [PMID 15326535]. Its discovery followed from the original early research on the anti-beriberi factor found in rice bran. Beriberi, a neurological disease, was particularly prevalent in Asia, where the refining of rice resulted in the removal of the thiamine-containing husk. Thiamine is synthesized de novo by microorganisms, plants and some lower eukaryotes (e.g. Plasmodium), but not by higher eukaryotes, which must obtain it through their diet. About This Pathway The thiamine biosynthesis pathway illustrated here has been most extensively studied in the yeast Saccharomyces cerevisiae and the plant Arabidopsis thaliana col. Thiamine phosphate is formed by the coupling of two moieties, the pyrimidine 4-amino-2-methyl-5-(diphosphomethyl)pyrimidine and the thiazole 4-methyl-5-(2-phosphooxyethyl)thiazole, which are produced by two different pathways. In eukaryotes thiamine phosphate is first dephosphorylated intothiamine, which is diphosphorylated to thiamine diphosphate, the activive form of thiamine. The occurrence of thiamine triphosphate in plants has also been demonstrated; however the physiological function of that compound remains to be shown [PMID 12943234]. While many of the enzymes involved in eukaryotic thiamine biosynthesis have been identified, most of the enzymes have not been extensively characterized at a biochemical level. Moreover, several steps in the pathway require further clarification. For example, the source of the sulfur in thiazole has not been identified, and the gene encoding the putative TMP phosphatase has not been discovered. The subcellular compartmentalization of thiamine biosynthesis is also a subject of on-going investigation. The Arabidopsis proteins TH1, ThiC, and TH1 all localize to the chloroplasts [PMID 18048325, 18332905, 17174261, 11575719], but THI1 can also localize to the mitochondria [PMID 11575719]. The downstream TPK1 and TPK2 enzymes are both cytosolic in Arabidopsis [PMID 17611796], suggesting that intermediates in the vitamin B1 biosynthesis pathway may need to be transported out of organelles for thiamine diphosphate synthesis to be completed. In addition, because TPP is used as a cofactor for enzymes present in different organelles, TPP transporters likely exist as well [PMID 17611796].

Steps:
[4-amino-2-methyl-5-diphosphomethylpyrimidine biosynthesis]
1. S-adenosyl-L-methionine + 5-amino-1-(5-phospho-β-D-ribosyl)imidazole => 4-amino-2-methyl-5-(phosphooxymethyl)pyrimidine + 5'-deoxyadenosine + L-methionine + formate + carbon monoxide + 3 H+ (EC 4.1.99.17; PYRIMSYN1-RXN)
   enzyme: phosphomethylpyrimidine synthase, encoded by Kalax.1600s0003, Kalax.0458s0035
2. 4-amino-2-methyl-5-(phosphooxymethyl)pyrimidine + ATP => 4-amino-2-methyl-5-(diphosphooxymethyl)pyrimidine + ADP (EC 2.7.4.7; PYRIMSYN3-RXN)
   enzyme: phosphomethylpyrimidine kinase, encoded by Kalax.0404s0002, Kalax.0404s0014
[thiazole biosynthesis III (eukaryotes)]
3. glycine + a [protein]-L-cysteine + NAD+ => 2-carboxylate-4-methyl-5-beta-(ethyl adenosine 5-diphosphate) thiazole + nicotinamide + a [protein]-2-aminoprop-2-enoate + 3 H2O + 2 H+ (EC 2.4.2.60; RXNQT-4300)
   enzyme: thiazole synthase (eucaryotic), encoded by Kalax.0265s0008, Kalax.0179s0044
4. 2-carboxylate-4-methyl-5-beta-(ethyl adenosine 5-diphosphate) thiazole + H2O => AMP + 4-methyl-5-(2-phosphooxyethyl)thiazole + CO2 + H+ (RXNQT-4301)
   enzyme: 4-methyl-5-(2-phosphonooxyethyl)thiazole synthase, encoded by Kalax.0265s0008, Kalax.0179s0044
[thiamine diphosphate biosynthesis IV (eukaryotes)]
5. 4-methyl-5-(2-phosphooxyethyl)thiazole + 4-amino-2-methyl-5-(diphosphooxymethyl)pyrimidine + H+ => thiamine phosphate + diphosphate (EC 2.5.1.3; THI-P-SYN-RXN)
   enzyme: thiamine phosphate synthase, encoded by Kalax.0404s0002, Kalax.0404s0014, Kalax.0368s0030, Kalax.0013s0267
6. thiamine phosphate + H2O => thiamine + phosphate (EC 3.1.3.100; RXNQT-4191)
   no enzyme is linked to this step in the database
7. thiamine + ATP => H+ + thiamine diphosphate + AMP (EC 2.7.6.2; THIAMIN-PYROPHOSPHOKINASE-RXN)
   enzyme: thiamine pyrophosphokinase, encoded by Kalax.1055s0003, Kalax.0005s0112, Kalax.0102s0034, Kalax.0881s0008, Kalax.0649s0005, Kalax.0379s0026

Genes (14): Kalax.1600s0003, Kalax.0458s0035, Kalax.0404s0002, Kalax.0404s0014, Kalax.0265s0008, Kalax.0179s0044, Kalax.0368s0030, Kalax.0013s0267, Kalax.1055s0003, Kalax.0005s0112, Kalax.0102s0034, Kalax.0881s0008, Kalax.0649s0005, Kalax.0379s0026
